1,2,4-trichlorobenzene degradation in Paragemmobacter aquarius
Subsystem of Gemmobacter-aquarius (paromita98/RECONSTRUCTION-OF-GENOME-SCALE-METABOLIC-MODEL), a genome-scale metabolic model of Paragemmobacter aquarius. It holds 4 reactions.

1. rxn04646, EC 1.14.12.26
   H+ + O2 + NADH + Trichlorobenzene A → NAD + 3,4,6-Trichloro-cis-1,2-dihydroxycyclohexa-3,5-diene  (cytosol)

2. rxn04671, EC 1.14.12.26
   H+ + O2 + NADH + Chlorobenzene → NAD + 3-Chloro-cis-1,2-dihydroxycyclohexa-3,5-diene  (cytosol)

3. RXN-9853, EC 1.14.12.26
   H+ + O2 + NADH + 1,3-Dichlorobenzene → NAD + (1R,2S)-3,5-dichlorocyclohexa-3,5-diene-1,2-diol  (cytosol)

4. RXN-9878, EC 1.14.12.26
   H+ + O2 + NADH + o-Dichlorobenzene → NAD + (1R,2S)-3,4-dichlorocyclohexa-3,5-diene-1,2-diol  (cytosol)